Urate degradation in Aaosphaeria arxii CBS 175.79

Class: Purine metabolism. Proteins placed by automatic annotation (unreviewed entries).

Sub-pathway: (S)-allantoin from urate
Step 1 of 3: factor independent urate hydroxylase (EC 1.7.3.3). Genes: BU24DRAFT_448099 (A0A6A5Y337)
  urate + O2 + H2O = 5-hydroxyisourate + H2O2 [RHEA:21368]
